Organism: Ficus carica

Inferred computationally, by protein orthology, from the curated rice pathway; names of forms and residue numbers follow that pathway's proteins.

Steps, following the curated links (steps without a link are placed after those that make their inputs):

1. Tryptophan aminotransferase
Reaction: 2OG + L-Trp -> L-Glu + indole-3-pyruvate
Location: cytosol
Enzyme or catalyst: Homologues of Tryptophan aminotransferase (LOC_OS05G07720.1), L-tryptophan:2-oxoglutarate transaminase activity (EC 2.6.1.27)
Where:
  2OG = 2-oxoglutarate(2-)
  L-Trp = L-tryptophan zwitterion
  L-Glu = L-glutamate(1-)
  indole-3-pyruvate = 3-(indol-3-yl)pyruvic acid
  Homologues of Tryptophan aminotransferase (LOC_OS05G07720.1) = any of FCD_00002758, FCD_00018071
Leads to: step 2

2. Indole-3-pyruvate decarboxylase
Reaction: indole-3-pyruvate -> CO2 + indole acetaldehyde
Location: cytosol
Enzyme or catalyst: FCD_00015255, indolepyruvate decarboxylase activity (EC 4.1.1.74)
Where:
  indole acetaldehyde = indol-3-ylacetaldehyde
Leads to: step 6

3. indole-3-pyruvate+O2+NADPH+H+->indole-3-acetate+CO2+NADP++H2O
Reaction: indole-3-pyruvate + O2 + NADPH + H+ -> IAA + CO2 + NADP+ + H2O
Location: cytosol
Where:
  IAA = indole-3-acetic acid

4. Aromatic-L-amino-acid decarboxylase
Reaction: L-Trp -> CO2 + tryptamine
Location: cytosol
Enzyme or catalyst: Tryptophan decarboxylase, aromatic-L-amino-acid decarboxylase activity (EC 4.1.1.28)
Where:
  Tryptophan decarboxylase = any of FCD_00019454, Homologues of Tryptophan decarboxylase (LOC_OS05G43510.1), FCD_00000397
  Homologues of Tryptophan decarboxylase (LOC_OS05G43510.1) = any of FCD_00035729, FCD_00015586
Leads to: step 5, step 7
Leads on, in another pathway, to: Strictosidine synthase

5. tryptamine+H2O+O2->ammonia+indole acetaldehyde+H2O2
Reaction: tryptamine + H2O + O2 -> NH3 + indole acetaldehyde + H2O2
Location: cytosol
Enzyme or catalyst: FCD_00009340, primary methylamine oxidase activity (EC 1.4.3.21)
Leads to: step 6

6. Indole-3-acetaldehyde oxidase
Reaction: indole acetaldehyde + O2 + H2O -> IAA + H2O2
Location: cytosol
Enzyme or catalyst: Homologues of Indole-3-acetaldehyde oxidase (LOC_OS07G18120.1), indole-3-acetaldehyde oxidase activity (EC 1.2.3.7)
Where:
  Homologues of Indole-3-acetaldehyde oxidase (LOC_OS07G18120.1) = any of FCD_00033727, FCD_00033725, FCD_00024797, FCD_00036884, FCD_00024795, FCD_00033729

7. tryptamine+O2+NADPH->N-hydroxyl-tryptamine+H2O+NADP+
Reaction: tryptamine + O2 + NADPH + H+ -> N-hydroxyl-tryptamine + H2O + NADP+
Location: cytosol
Enzyme or catalyst: YUCCA like, oxidoreductase activity, acting on paired donors, with incorporation or reduction of molecular oxygen, NAD(P)H as one donor, and incorporation of one atom of oxygen (EC 1.14.13)
Where:
  YUCCA like = any of FCD_00007757, FCD_00017040

8. indole-3-acetonitrile+H2O->ammonia+indole-3-acetate
Reaction: indole-3-acetonitrile + H2O -> NH3 + IAA
Location: cytosol
Enzyme or catalyst: FCD_00027982, nitrilase activity (EC 3.5.5.1)

Genes (17): FCD_00000397, FCD_00002758, FCD_00007757, FCD_00009340, FCD_00015255, FCD_00015586, FCD_00017040, FCD_00018071, FCD_00019454, FCD_00024795, FCD_00024797, FCD_00027982, FCD_00033725, FCD_00033727, FCD_00033729, FCD_00035729, FCD_00036884

These steps make up the pathway: IAA biosynthesis I
Plant Reactome R-FCR-1119486; GO: obsolete indoleacetic acid biosynthetic process via tryptophan (GO:0009848)

Part of: Hormone signaling, transport, and metabolism